# Gigyf2
Organism: Rattus norvegicus (translated from human by orthology)
Identifier: A0A8I5ZS67

Regulation collected from pathway and interaction resources:
1. Cdk1 (Cyclin-dependent kinase 1) acts on Gigyf2 [HPRD, NetworKIN, PhosphoSite, iPTMnet, phosphoELM; PMID 17570479]
2. Cnot9 (CCR4-NOT transcription complex subunit 9) activates Gigyf2 [SIGNOR; PMID 20878056]
3. Mapk1 acts on Gigyf2 [SIGNOR, iPTMnet; PMID 22028470]
4. Signalling regulators without a cited paper, each acts on Gigyf2: Cdk2 [HPRD, PhosphoSite, iPTMnet, phosphoELM]
5. A0A0G2JSI8 regulates transcription of Gigyf2 [HTRIdb; PMID 20610535]
6. Foxp3 regulates transcription of Gigyf2 [HTRIdb; PMID 20554955]
7. Binding partners, no direction known: A0A8I6A3U2 [DOMINO, HINT, SPIKE; PMID 16120600, 33961781]; A6J7Y1 [DOMINO, SPIKE; PMID 16120600]; Apc [SPIKE; PMID 20936779]; Cd2 [DOMINO, SPIKE; PMID 16120600]; Rbm12 [DOMINO, HPRD, SPIKE; PMID 16120600]; Snrpa [DOMINO, SPIKE; PMID 16120600]; Snrpb [DOMINO, HPRD, SPIKE; PMID 16120600]; Snrpc [DOMINO, HINT, SPIKE; PMID 16120600, 33961781]; Snrpn [DOMINO, SPIKE; PMID 16120600]; Wbp11 [DOMINO, HPRD, SPIKE; PMID 16120600]; Ywhaz [HINT, SPIKE; PMID 15161933, 35271311]